Organism: Cercospora zeae-maydis SCOH1-5. Proteins placed by automatic annotation (unreviewed entries).

Member: trimethyllysine dioxygenase (EC 1.14.11.8). Genes: CERZMDRAFT_107530 (A0A6A6F4R7)
  N(6),N(6),N(6)-trimethyl-L-lysine + 2-oxoglutarate + O2 = (3S)-3-hydroxy-N(6),N(6),N(6)-trimethyl-L-lysine + succinate + CO2 [RHEA:14181]

Pathway: carnitine biosynthesis (amine and polyamine biosynthesis) in Cercospora zeae-maydis SCOH1-5.
